Pathway: One carbon pool by folate - Clostridium asparagiforme
KEGG pathway casp00670
Organism: Clostridium asparagiforme (Prokaryotes > Bacteria > Clostridia > Enterocloster)
Projected from a reference pathway through KEGG orthologs, so not all of it need apply to this organism.
Class: Metabolism > Metabolism of cofactors and vitamins

[C1-unit interconversion, prokaryotes (module M00140, complete in this genome)]
1. Tetrahydrofolate <=> 5,10-Methylenetetrahydrofolate. 5,10-Methylenetetrahydrofolate + Glycine + H2O <=> Tetrahydrofolate + L-Serine (R00945, EC 2.1.2.1). Catalysed by glycine hydroxymethyltransferase: NQ535_05165.
2. 5,10-Methylenetetrahydrofolate <=> 5,10-Methenyltetrahydrofolate. 5,10-Methylenetetrahydrofolate + NADP+ <=> 5,10-Methenyltetrahydrofolate + NADPH (R01220, EC 1.5.1.5). Catalysed by methylenetetrahydrofolate dehydrogenase (NADP+) / methenyltetrahydrofolate cyclohydrolase: NQ535_07220.
3. 5,10-Methenyltetrahydrofolate <=> 10-Formyltetrahydrofolate. 5,10-Methenyltetrahydrofolate + H2O <=> 10-Formyltetrahydrofolate + H+ (R01655, EC 3.5.4.9). Catalysed by methylenetetrahydrofolate dehydrogenase (NADP+) / methenyltetrahydrofolate cyclohydrolase: NQ535_07220; methenyltetrahydrofolate cyclohydrolase: NQ535_07215.
4. 10-Formyltetrahydrofolate <=> Tetrahydrofolate. Tetrahydrofolate + Formate + ATP <=> ADP + Orthophosphate + 10-Formyltetrahydrofolate (R00943, EC 6.3.4.3). Catalysed by formate--tetrahydrofolate ligase: NQ535_16740.

[Further reactions]
  5-Methyltetrahydrofolate <=> Tetrahydrofolate. 5-Methyltetrahydrofolate + L-Homocysteine <=> Tetrahydrofolate + L-Methionine (R00946, EC 2.1.1.13). Catalysed by 5-methyltetrahydrofolate--homocysteine methyltransferase: NQ535_09325.
  Tetrahydrofolate <=> 5,10-Methylenetetrahydrofolate. [Protein]-S8-aminomethyldihydrolipoyllysine + Tetrahydrofolate <=> Dihydrolipoylprotein + 5,10-Methylenetetrahydrofolate + Ammonia (R04125, EC 2.1.2.10). Catalysed by glycine cleavage system T protein (aminomethyltransferase): gcvT (NQ535_00315).
  Dihydrofolate <=> Tetrahydrofolate. Tetrahydrofolate + NAD+ <=> Dihydrofolate + NADH + H+ (R00936, EC 1.5.1.3). Catalysed by dihydrofolate reductase: NQ535_21515.
  Dihydrofolate <=> Tetrahydrofolate. Tetrahydrofolate + NADP+ <=> Dihydrofolate + NADPH + H+ (R00939, EC 1.5.1.3). Catalysed by dihydrofolate reductase: NQ535_21515.
  5,10-Methylenetetrahydrofolate => 5-Methyltetrahydrofolate. 5-Methyltetrahydrofolate + NAD+ <=> 5,10-Methylenetetrahydrofolate + NADH + H+ (R07168, EC 1.5.1.54). Catalysed by methylenetetrahydrofolate reductase (NADH): metF (NQ535_09310).
  5,10-Methenyltetrahydrofolate => Folinic acid. Folinic acid <=> 5,10-Methenyltetrahydrofolate + H2O (R02300, EC 2.1.2.10). Catalysed by glycine cleavage system T protein (aminomethyltransferase): gcvT.
  5,10-Methenyltetrahydrofolate => Tetrahydrofolate. 5'-Phosphoribosylglycinamide + 5,10-Methenyltetrahydrofolate + H2O <=> 5'-Phosphoribosyl-N-formylglycinamide + Tetrahydrofolate (R04326, EC 2.1.2.2). Catalysed by phosphoribosylglycinamide formyltransferase 1: purN (NQ535_10220).
  10-Formyltetrahydrofolate => Tetrahydrofolate. L-Methionyl-tRNA + 10-Formyltetrahydrofolate <=> Tetrahydrofolate + N-Formylmethionyl-tRNA (R03940, EC 2.1.2.9). Catalysed by methionyl-tRNA formyltransferase: fmt (NQ535_16640).
  10-Formyltetrahydrofolate <=> Tetrahydrofolate. 10-Formyltetrahydrofolate + 5'-Phosphoribosylglycinamide <=> Tetrahydrofolate + 5'-Phosphoribosyl-N-formylglycinamide (R04325, EC 2.1.2.2). Catalysed by phosphoribosylglycinamide formyltransferase 1: purN.
  10-Formyltetrahydrofolate <=> Tetrahydrofolate. 10-Formyltetrahydrofolate + 1-(5'-Phosphoribosyl)-5-amino-4-imidazolecarboxamide <=> Tetrahydrofolate + 1-(5'-Phosphoribosyl)-5-formamido-4-imidazolecarboxamide (R04560, EC 2.1.2.3). Catalysed by phosphoribosylaminoimidazolecarboxamide formyltransferase / IMP cyclohydrolase: NQ535_16535.
  Folate => Tetrahydrofolate. Tetrahydrofolate + 2 NAD+ <=> Folate + 2 NADH + 2 H+ (R00937, EC 1.5.1.3). Catalysed by dihydrofolate reductase: NQ535_21515.
  Folate => Tetrahydrofolate. Tetrahydrofolate + 2 NADP+ <=> Folate + 2 NADPH + 2 H+ (R00940, EC 1.5.1.3). Catalysed by dihydrofolate reductase: NQ535_21515.
  Folate <=> Dihydrofolate. Dihydrofolate + NAD+ <=> Folate + NADH + H+ (R02235, EC 1.5.1.3). Catalysed by dihydrofolate reductase: NQ535_21515.
  Folate <=> Dihydrofolate. Dihydrofolate + NADP+ <=> Folate + NADPH + H+ (R02236, EC 1.5.1.3). Catalysed by dihydrofolate reductase: NQ535_21515.

[Modules complete in this genome]
  C1-unit interconversion, prokaryotes (M00140)
  Glycine cleavage system (M00621)
